Pathway: Notch signaling pathway - Lates calcarifer (barramundi perch)
KEGG pathway lcf04330
Organism: Lates calcarifer (barramundi perch) (Eukaryotes > Animals > Fishes > other Teleostei)
Projected from a reference pathway through KEGG orthologs, so not all of it need apply to this organism.
Class: Environmental Information Processing > Signal transduction

## Interactions and regulation (reference wiring, genes placed by orthology)
- rfng group (rfng, mfng, lfng, 108894766 [FNG]) activates and inhibits notch2/notch3.
- notch2/notch3 activates dtx3 group (dtx3, dtx2, dtx4a, 108876436 [DTX], 108878309 [DTX], 108885980 [DTX], 108894782 [DTX], si:dkey-3h3.3, 108900105 [DTX]).
- notch2/notch3 is linked to 108896442 [RBPSUH]/108901465 [RBPSUH] via Notch intracellular domain.
- 108896442 [RBPSUH]/108901465 [RBPSUH] induces expression of hes4 group (hes4, hes1, 108883739 [HES1], 108885416 [HES5], 108891533 [HES5]), hey2/hey1/108900434 [HEY] and nrarpa.
- 108896442 [RBPSUH]/108901465 [RBPSUH] binds snw1.
- dll4/108892524 [DLL] activates notch2/notch3.
- jag2b/108891407 [JAG2] activates and inhibits notch2/notch3.
- adam17a/adam17b activates notch2/notch3.
- numbl/numb inhibits notch2/notch3.
- itchb/itcha inhibits notch2/notch3 by ubiquitination.
- The complex of aph1b + psen1/psen2 + psenen + ncstn activates notch2/notch3.
- The complex of ep300b group (ep300b, crebbpa, crebbpb, ep300a, kat2a, 108895553 [PCAF], 108897825 [PCAF]) + maml1/zmp:0000001236/maml3 activates 108896442 [RBPSUH]/108901465 [RBPSUH].
- dvl1a inhibits notch2/notch3.
- spen/si:ch1073-335m2.2 inhibits 108896442 [RBPSUH]/108901465 [RBPSUH].
- The complex of hdac1/108899297 [HDAC1_2] + ctbp2a group (ctbp2a, ctbp1, 108895043 [CTBP], 108895154 [CTBP], 108899020 [CTBP]) inhibits 108896442 [RBPSUH]/108901465 [RBPSUH].
- hes4/hes1/108883739 [HES1] inhibits 108896442 [RBPSUH]/108901465 [RBPSUH].
- The complex of hdac1/108899297 [HDAC1_2] + tle2a group (tle2a, tle2b, tle3a, tle3b, 108878657 [GRO], 108881094 [GRO]) inhibits 108896442 [RBPSUH]/108901465 [RBPSUH].
- The complex of hdac1/108899297 [HDAC1_2] + cirsr + ncor2 inhibits 108896442 [RBPSUH]/108901465 [RBPSUH].
- nrarpa inhibits 108896442 [RBPSUH]/108901465 [RBPSUH].
- atxn1l group (atxn1l, atxn1a, zmp:0000000926, 108885619 [ATXN1], 108891996 [ATXN1]) inhibits 108896442 [RBPSUH]/108901465 [RBPSUH].

## Genes
- dvl1a (108882158): segment polarity protein dishevelled homolog DVL-1 isoform X1 [K02353]
- 108895043: LOW QUALITY PROTEIN: C-terminal-binding protein 1 [K04496; EC 1.1.1.428]
- 108895154: C-terminal-binding protein 1 [K04496; EC 1.1.1.428]
- ctbp2a (108897298): C-terminal-binding protein 2a isoform X2 [K04496; EC 1.1.1.428]
- 108899020: C-terminal-binding protein 2 isoform X1 [K04496; EC 1.1.1.428]
- ctbp1 (108899254): C-terminal-binding protein 1 isoform X1 [K04496; EC 1.1.1.428]
- 108878657: transducin-like enhancer protein 1 isoform X1 [K04497]
- 108881094: LOW QUALITY PROTEIN: transducin-like enhancer protein 4 [K04497]
- tle2a (108881414): transducin-like enhancer protein 2a isoform X1 [K04497]
- tle2b (108881415): LOW QUALITY PROTEIN: transducin-like enhancer protein 4 [K04497]
- tle3a (108886569): transducin-like enhancer protein 3-A [K04497]
- tle3b (108887868): transducin-like enhancer protein 3-B isoform X9 [K04497]
- ep300b (108877577): histone acetyltransferase p300 isoform X1 [K04498; EC 2.3.1.48]
- crebbpa (108885407): LOW QUALITY PROTEIN: CREB-binding protein [K04498; EC 2.3.1.48]
- crebbpb (108886160): LOW QUALITY PROTEIN: CREB-binding protein [K04498; EC 2.3.1.48]
- ep300a (108889106): LOW QUALITY PROTEIN: histone acetyltransferase p300 [K04498; EC 2.3.1.48]
- psen1 (108876619): presenilin-1 isoform X1 [K04505; EC 3.4.23.-]
- psen2 (108882296): presenilin-2 [K04522; EC 3.4.23.-]
- itchb (108882654): itchy E3 ubiquitin protein ligase b [K05632; EC 2.3.2.26]
- itcha (108902110): itchy E3 ubiquitin protein ligase a [K05632; EC 2.3.2.26]
- rfng (108876800): beta-1,3-N-acetylglucosaminyltransferase radical fringe [K05948; EC 2.4.1.222]
- mfng (108880842): beta-1,3-N-acetylglucosaminyltransferase manic fringe [K05948; EC 2.4.1.222]
- 108894766: beta-1,3-N-acetylglucosaminyltransferase lunatic fringe isoform X1 [K05948; EC 2.4.1.222]
- lfng (108900781): beta-1,3-N-acetylglucosaminyltransferase lunatic fringe [K05948; EC 2.4.1.222]
- 108892524: delta-like protein 4 [K06051]
- dll4 (108896803): delta-like protein 4 [K06051]
- 108896442: recombining binding protein suppressor of hairless [K06053]
- 108901465: recombining binding protein suppressor of hairless-like protein isoform X1 [K06053]
- hes4 (108876581): hairy and enhancer of split 1 [K06054]
- hes1 (108881250): hairy and enhancer of split 1 [K06054]
- 108883739: hairy and enhancer of split 1 [K06054]
- 108885416: transcription factor HES-5-like [K06055]
- 108891533: transcription factor HES-5-like [K06055]
- numbl (108874204): numb-like protein [K06057]
- numb (108876607): protein numb homolog isoform X1 [K06057]
- dtx3 (108876434): probable E3 ubiquitin-protein ligase DTX3 isoform X1 [K06058; EC 2.3.2.27]
- 108876436: probable E3 ubiquitin-protein ligase DTX3 [K06058; EC 2.3.2.27]
- 108878309: E3 ubiquitin-protein ligase DTX1 isoform X1 [K06058; EC 2.3.2.27]
- 108885980: E3 ubiquitin-protein ligase DTX3L isoform X1 [K06058; EC 2.3.2.27]
- 108894782: E3 ubiquitin-protein ligase DTX4 [K06058; EC 2.3.2.27]
- dtx2 (108895144): LOW QUALITY PROTEIN: probable E3 ubiquitin-protein ligase DTX2 [K06058; EC 2.3.2.27]
- dtx4a (108897077): LOW QUALITY PROTEIN: E3 ubiquitin-protein ligase DTX4a [K06058; EC 2.3.2.27]
- si:dkey-3h3.3 (108897991): E3 ubiquitin-protein ligase DTX3L [K06058; EC 2.3.2.27]
- 108900105: E3 ubiquitin-protein ligase DTX1 isoform X1 [K06058; EC 2.3.2.27]
- adam17a (108888136): disintegrin and metalloproteinase domain-containing protein 17a isoform X1 [K06059; EC 3.4.24.86]
- adam17b (108891569): disintegrin and metalloproteinase domain-containing protein 17 [K06059; EC 3.4.24.86]
- maml1 (108873748): mastermind [K06061]
- zmp:0000001236 (108876191): mastermind [K06061]
- maml3 (108900135): mastermind [K06061]
- 108895553: histone acetyltransferase KAT2B [K06062; EC 2.3.1.48]
- 108897825: LOW QUALITY PROTEIN: histone acetyltransferase KAT2B-like [K06062; EC 2.3.1.48]
- kat2a (108901253): histone acetyltransferase KAT2A [K06062; EC 2.3.1.48]
- snw1 (108898069): SNW domain-containing protein 1 [K06063]
- ncor2 (108878206): nuclear receptor corepressor 2 isoform X4 [K06065]
- cirsr (108882963): CBF1 interacting corepressor [K06066]
- 108899297: histone deacetylase 2 [K06067; EC 3.5.1.98]
- hdac1 (108900358): histone deacetylase 1 [K06067; EC 3.5.1.98]
- psenen (108890698): presenilin enhancer 2 [K06170]
- ncstn (108884304): nicastrin [K06171]
- aph1b (108887759): gamma-secretase subunit APH-1 [K06172]
- hey2 (108882241): hairy/enhancer-of-split related with YRPW motif protein 2 [K09091]
- hey1 (108898121): LOW QUALITY PROTEIN: hairy/enhancer-of-split related with YRPW motif protein 1 [K09091]
- 108900434: LOW QUALITY PROTEIN: hairy/enhancer-of-split related with YRPW motif-like protein [K09091]
- notch2 (108877344): Notch 2 [K20994]
- notch3 (108903003): Notch 3 [K20995]
- jag2b (108887227): jagged-2 [K21635]
- 108891407: jagged-2 [K21635]
- 108885619: ataxin-1 [K23616]
- atxn1l (108887713): ataxin-1 [K23616]
- 108891996: ataxin-1 [K23616]
- atxn1a (108898106): ataxin-1 [K23616]
- zmp:0000000926 (108900173): ataxin-1 [K23616]
- spen (108882590): msx2-interacting protein [K25100]
- si:ch1073-335m2.2 (108886505): msx2-interacting protein isoform X1 [K25100]
- nrarpa (127138920): Notch-regulated ankyrin repeat-containing protein [K26480]
